Organism: Pectobacterium atrosepticum SCRI1043. Proteins placed by automatic annotation (unreviewed entries).

Member: long-chain-acyl-CoA dehydrogenase (EC 1.3.8.8); medium-chain acyl-CoA dehydrogenase (EC 1.3.8.7). Genes: fadE (ECA3474, Q6D1H2)
  a long-chain 2,3-saturated fatty acyl-CoA + oxidized [electron-transfer flavoprotein] + H(+) = a long-chain (2E)-enoyl-CoA + reduced [electron-transfer flavoprotein] [RHEA:17721]
  a medium-chain 2,3-saturated fatty acyl-CoA + oxidized [electron-transfer flavoprotein] + H(+) = a medium-chain (2E)-enoyl-CoA + reduced [electron-transfer flavoprotein] [RHEA:14477]

Pathway: fatty acid beta-oxidation (lipid metabolism) in Pectobacterium atrosepticum SCRI1043.
